superpathway of pyrimidine deoxyribonucleotides de novo biosynthesis (E. coli)

Organism: Kalanchoe fedtschenkoi
Source: KfedtschenkoiCyc enzyme list, placed on PMN pathways by enzyme name (computationally predicted pathway/genome database)

Identifier: PWY0-166
Pathway class: Pyrimidine Deoxyribonucleotide De Novo Biosynthesis
Sub-pathways: pyrimidine deoxyribonucleotides de novo biosynthesis II; pyrimidine deoxyribonucleotides de novo biosynthesis I
Evidence in the reference record: experimental

Summary (from the reference record of this pathway):
General background: The de novo biosynthesis of pyrimidine deoxyribonucleotides concerns the conversion and interconversion of the pyrimidine ribonucleotides, i.e. UDP and CDP (compare pyrimidine ribonucleotides interconversion) to their various deoxy derivatives. Pyrimidine deoxyribonucleotides are building stones of the DNA and are involved in many other cellular processes considered of vital importance for plant growth and development [PMID 16669783] [PMID 14977572]. About the pathway: Many of the enzymes involved in this pathway have not yet been characterized in Arabidopsis thaliana or in other plants in general. Insofar the pathway as a whole is not fully supported by the scientific literature. Some of the enzymes such as nucleoside-diphosphate kinases (NDK's) contributing to the depicted pathway may overlap functionally with other similar pathways. The AtNDK-2 participating in the modification of pyrimidine and purine nucleotides [PMID 12506203] [PMID 15465053] has been identified and characterized in Arabidopsis thaliana, however, the full biochemical scope in terms of suitable substrates and involvement in other biosyntheses still awaits further research. It has already been shown that NDK's influence phytochrome mediated growth and developmental processes [PMID 15561724], interact with mitogen-activated protein kinases (MAPKs) to mitigate environmental stress caused by reactive oxygen species (ROS) [PMID 12506203] and are involved in auxin-regulated processes [PMID 15927941]. The bi-functional dihydrofolat reductase (DHFR)/thymidylate synthase (TS) involved in the interconversion of dUMP and dTMP pyrimidines has been identified in Arabidopsis however its biochemically characterization remains to be carried out [PMID 8374616]. One of the enzymes committed to catalyze the first steps in this pathway, the interconversion of pyrimidines such as UDP and CDP to their deoxygenated form, i.e. ribonucleotide reductase (RNR - EC 1.17.4.1) has been found to form a heterodimer consisting of two R1 (large subunit) and two R2 (small subunit) components. The large subunit of RNR is encoded by a single gene in Arabidopsis [PMID 7821432] whereas the small subunit of RNR is encoded by a small gene family of three genes [PMID 16399800]. Both subunits have been isolated and characterized [PMID 17346262] and their molecular function to express ribonucleotide reductase activity demonstrated as a protein complex [PMID 10542051].

Steps:
[pyrimidine deoxyribonucleotides de novo biosynthesis II]
1. formate + CTP + H+ => dCTP + CO2 + H2O (EC 1.1.98.6; RXN0-723)
   no enzyme is linked to this step in the database
2. H+ + H2O + dCTP => ammonium + dUTP (EC 3.5.4.13; DCTP-DEAM-RXN)
   no enzyme is linked to this step in the database
3. formate + UTP + H+ => dUTP + CO2 + H2O (EC 1.1.98.6; RXN0-724)
   no enzyme is linked to this step in the database
4. dUTP + H2O => H+ + dUMP + diphosphate (EC 3.6.1.23, 3.6.1.9; DUTP-PYROP-RXN)
   enzyme: dUTP diphosphatase, encoded by Kaladp0099s0025, Kaladp0048s0354
   follows step 2
5. a 5,10-methylenetetrahydrofolate + dUMP => dTMP + a 7,8-dihydrofolate (EC 2.1.1.45; THYMIDYLATESYN-RXN)
   enzyme: thymidylate synthase, encoded by Kaladp0024s0960
6. ATP + dTMP => ADP + dTDP (EC 2.7.4.12, 2.7.4.13, 2.7.4.9; DTMPKI-RXN)
   enzyme: dTMP kinase, encoded by Kaladp0068s0273, Kaladp0131s0029, Kaladp0061s0004, Kaladp0058s0313
7. ATP + dTDP => ADP + dTTP (EC 2.7.4.6; DTDPKIN-RXN)
   no enzyme is linked to this step in the database
8. CDP + a reduced NrdH glutaredoxin-like protein => dCDP + an oxidized NrdH glutaredoxin-like protein + H2O (EC 1.17.4.1; RIBONUCLEOSIDE-DIP-REDUCTII-RXN)
   no enzyme is linked to this step in the database
   follows step 12
9. UDP + a reduced NrdH glutaredoxin-like protein => dUDP + an oxidized NrdH glutaredoxin-like protein + H2O (EC 1.17.4.1; RXN0-722)
   no enzyme is linked to this step in the database
[pyrimidine deoxyribonucleotides de novo biosynthesis I]
10. UDP + a reduced thioredoxin => dUDP + an oxidized thioredoxin + H2O (EC 1.17.4.1; UDPREDUCT-RXN)
   enzyme: ribonucleoside-diphosphate reductase, encoded by Kaladp0026s0117, Kaladp0043s0219, Kaladp0131s0011, Kaladp0058s0307
11. ATP + dUDP => ADP + dUTP (EC 2.7.4.6; DUDPKIN-RXN)
   no enzyme is linked to this step in the database
12. H2O + CTP => H+ + phosphate + CDP (EC 3.6.1.15; RXN-12195)
   no enzyme is linked to this step in the database
13. CDP + a reduced thioredoxin => dCDP + an oxidized thioredoxin + H2O (EC 1.17.4.1; CDPREDUCT-RXN)
   enzyme: ribonucleoside-diphosphate reductase, encoded by Kaladp0026s0117, Kaladp0043s0219, Kaladp0131s0011, Kaladp0058s0307
14. ATP + dCDP => ADP + dCTP (EC 2.7.4.6; DCDPKIN-RXN)
   no enzyme is linked to this step in the database

Genes (11): Kaladp0099s0025, Kaladp0048s0354, Kaladp0024s0960, Kaladp0068s0273, Kaladp0131s0029, Kaladp0061s0004, Kaladp0058s0313, Kaladp0026s0117, Kaladp0043s0219, Kaladp0131s0011, Kaladp0058s0307
